One subsystem of PlantCoreMetabolism v2.0.0 (sshameer/Vallarino_et_al_2021), a genome-scale metabolic model of Solanum lycopersicum: 9 reactions and 23 genes.

1. 3.2.1.48-RXN:NIL, EC 3.2.1.26
   Sucrose + H2O => FRU + beta-D-Glucose  (vacuole)

2. PHOSPHOGLUCMUT-RXN:|Phosphoglucomutase|, EC 5.4.2.2
   GLC-1-P <=> GLC-6-P  (plastid)
   Genes: LOC101267885 [Solyc04g045340_._3] or LOC101259144 [Solyc04g005030_._3] or LOC101267287 [Solyc03g006870_._3] or LOC101267404 [Solyc05g026490_._3]

3. PGLUCISOM-RXN:Glucose-6-phosphate isomerase, EC 5.3.1.9
   GLC-6-P <=> FRUCTOSE-6P  (plastid)
   Genes: GPI1 [Solyc04g076090_._3] or GPI [Solyc12g014380_._2]

4. 3.2.1.48-RXN:NIL, EC 3.2.1.26
   Sucrose + H2O => FRU + beta-D-Glucose  (cytoplasm)

5. FRUCTOKINASE-RXN:Fructokinase, EC 2.7.1.4
   FRU + 0.35 aATP + 0.65 ATP => 0.85 H+ + FRUCTOSE-6P + 0.5 aADP + 0.5 ADP  (cytoplasm)
   Genes: HXK4 [Solyc04g081400_._3] or LOC101259968 [Solyc09g011850_._3] or LOC101263810 [Solyc05g012100_._3] or LOC101249034 [Solyc02g091830_._3] or LOC101261091 [Solyc11g042850_._2] or FRK4 [Solyc10g017620_._3] or Frk1 [Solyc03g006860_._3] or LOC101249012 [Solyc09g066130_._3] or FRK2 [Solyc06g073190_._3] or FRK3 [Solyc02g091490_._4]

6. PGLUCISOM-RXN:Glucose-6-phosphate isomerase, EC 5.3.1.9
   GLC-6-P <=> FRUCTOSE-6P  (cytoplasm)
   Genes: GPI1 [Solyc04g076090_._3] or GPI [Solyc12g014380_._2]

7. PHOSPHOGLUCMUT-RXN:|Phosphoglucomutase|, EC 5.4.2.2
   GLC-1-P <=> GLC-6-P  (cytoplasm)
   Genes: LOC101267885 [Solyc04g045340_._3] or LOC101259144 [Solyc04g005030_._3] or LOC101267287 [Solyc03g006870_._3] or LOC101267404 [Solyc05g026490_._3]

8. GLUC1PURIDYLTRANS-RXN:UTP--glucose-1-phosphate uridylyltransferase, EC 2.7.7.9
   GLC-1-P + 0.5 aUTP + 0.5 UTP <=> 0.15 H+ + 0.35 aPPI + 0.65 PPi + UDP_GLUCOSE  (cytoplasm)
   Genes: LOC101248935 [Solyc11g011960_._2] or Solyc02g068530_._3 or LOC101250892 [Solyc05g054060_._3] or LOC101247010 [Solyc04g058070_._3] or LOC101263844 [Solyc01g081520_._3] or LOC101246145 [Solyc06g051080_._3]

9. SUCROSE-SYNTHASE-RXN:Sucrose synthase, EC 2.4.1.13
   0.5 aUDP + Sucrose + 0.5 UDP => 0.5 H+ + UDP_GLUCOSE + FRU  (cytoplasm)
   Genes: LOC101255377 [Solyc03g098290_._3]

Subsystem: sucrosedegradationIII